One subsystem of Gut microbiome atlas model msp_0187, a genome-scale metabolic model of Bacteroides togonis (metagenomic species pangenome msp_0187): 8 reactions.
The model file names no subsystems; reactions are grouped by the subsystem or pathway that their identifiers have in BiGG, VMH, KEGG or MetaCyc, so a group may be only a fragment of its pathway.

1. acetaldehyde:NAD+ oxidoreductase (CoA-acetylating), EC 1.2.1.10
   NAD + CoA + Acetaldehyde -> NADH + Acetyl-CoA + H+  (cytosol)

2. L-Phenylalanine:2-oxoglutarate aminotransferase, EC 2.6.1.1, 2.6.1.1, 2.6.1.9, 2.6.1.5, 2.6.1.57, 2.6.1.58, 2.6.1.9
   2-Oxoglutarate + L-Phenylalanine <-> L-Glutamate + Phenylpyruvate  (cytosol)

3. N-Benzoylglycine amidohydrolase, EC 3.5.1.32
   H2O + Hippurate <-> Glycine + Benzoate  (cytosol)

4. S-Adenosyl-L-methionine:caffeoyl-CoA 3-O-methyltransferase, EC 2.1.1.104
   S-Adenosyl-L-methionine + Caffeoyl-CoA -> S-Adenosyl-homocysteine + H+ + Feruloyl-CoA  (cytosol)

5. 2-phenylacetamide amidohydrolase, EC 3.5.1.4
   H2O + H+ + 2-Phenylacetamide <-> NH3 + PACT  (cytosol)

6. Phenylacetaldehyde:NAD+ oxidoreductase, EC 1.2.1.39, 1.2.1.5
   NADH + H+ + PACT -> H2O + NAD + alpha-Tolualdehyde  (cytosol)

7. Phenylacetate:CoA ligase, EC 6.2.1.30
   ATP + CoA + PACT -> PPi + AMP + Phenylacetyl-CoA  (cytosol)

8. (3S)-3-hydroxyacyl-CoA hydro-lyase, EC 4.2.1.17
   H2O + 5-Carboxy-2-pentenoyl-CoA -> (3S)-3-Hydroxyadipyl-CoA  (cytosol)

Subsystem: Phenylalanine metabolism